O-Antigen nucleotide sugar biosynthesis - Cupriavidus oxalaticus
KEGG pathway cox00541
Organism: Cupriavidus oxalaticus (Prokaryotes > Bacteria > Betaproteobacteria > Cupriavidus)
The steps and any description are KEGG's general ones. This genome's genes are matched to them by orthology.
Class: Metabolism > Glycan biosynthesis and metabolism

dTDP-L-Rha biosynthesis, Glc-1P => dTDP-L-Rha (module M00793, complete in this genome)
(1) D-Glucose 1-phosphate => dTDP-glucose. dTTP + D-Glucose 1-phosphate <=> Diphosphate + dTDP-glucose (R02328, EC 2.7.7.24). Catalysed by glucose-1-phosphate thymidylyltransferase: rfbA (E0W60_00105), rfbA (E0W60_23655).
(2) dTDP-glucose => dTDP-4-oxo-6-deoxy-D-glucose. dTDP-glucose <=> dTDP-4-oxo-6-deoxy-D-glucose + H2O (R06513, EC 4.2.1.46). Catalysed by dTDP-glucose 4,6-dehydratase: rfbB (E0W60_00095), rfbB (E0W60_23665).
(3) dTDP-4-oxo-6-deoxy-D-glucose <=> dTDP-4-dehydro-beta-L-rhamnose (R06514, EC 5.1.3.13). Catalysed by dTDP-4-dehydrorhamnose 3,5-epimerase: rfbC (E0W60_00110), rfbC (E0W60_23650).
(4) dTDP-4-dehydro-beta-L-rhamnose => dTDP-L-rhamnose. dTDP-L-rhamnose + NADP+ <=> dTDP-4-dehydro-beta-L-rhamnose + NADPH + H+ (R02777, EC 1.1.1.133). Catalysed by dTDP-4-dehydrorhamnose reductase: rfbD (E0W60_00100), rfbD (E0W60_23660).

GDP-6-deoxy-Tal biosynthesis, GDP-Man => GDP-6-deoxy-Tal (module M01019, complete in this genome)
(1) GDP-mannose => GDP-4-dehydro-6-deoxy-D-mannose. GDP-mannose <=> GDP-4-dehydro-6-deoxy-D-mannose + H2O (R00888, EC 4.2.1.47). Catalysed by GDPmannose 4,6-dehydratase: gmd (E0W60_23620).
(2) GDP-4-dehydro-6-deoxy-D-mannose => GDP-6-deoxy-D-talose. GDP-6-deoxy-D-talose + NAD+ <=> GDP-4-dehydro-6-deoxy-D-mannose + NADH + H+ (R03396, EC 1.1.1.135). Catalysed by GDP-6-deoxy-D-talose 4-dehydrogenase: E0W60_23615. Alternatively: GDP-6-deoxy-D-talose + NADP+ <=> GDP-4-dehydro-6-deoxy-D-mannose + NADPH + H+ (R03398, EC 1.1.1.135). Catalysed by GDP-6-deoxy-D-talose 4-dehydrogenase: E0W60_23615.

UDP-ManNAc3NAcA biosynthesis, UDP-GlcNAc => UDP-ManNAc3NAcA (module M01035, partly present)
(1) UDP-N-acetyl-alpha-D-glucosamine => UDP-N-acetyl-2-amino-2-deoxy-D-glucuronate. UDP-N-acetyl-alpha-D-glucosamine + 2 NAD+ + H2O <=> UDP-N-acetyl-2-amino-2-deoxy-D-glucuronate + 2 NADH + 2 H+ (R00421, EC 1.1.1.136). Catalysed by UDP-N-acetyl-D-glucosamine dehydrogenase: E0W60_06210.
(2) UDP-N-acetyl-2-amino-2-deoxy-D-glucuronate => UDP-2-acetamido-2-deoxy-alpha-D-ribo-hex-3-uluronate. UDP-N-acetyl-2-amino-2-deoxy-D-glucuronate + NAD+ <=> UDP-2-acetamido-2-deoxy-alpha-D-ribo-hex-3-uluronate + NADH + H+ (R10140, EC 1.1.1.335). Catalysed by UDP-N-acetyl-2-amino-2-deoxyglucuronate dehydrogenase: E0W60_06205.
(3) UDP-2-acetamido-2-deoxy-alpha-D-ribo-hex-3-uluronate => UDP-2-acetamido-3-amino-2,3-dideoxy-alpha-D-glucuronate. UDP-2-acetamido-2-deoxy-alpha-D-ribo-hex-3-uluronate + L-Glutamate <=> UDP-2-acetamido-3-amino-2,3-dideoxy-alpha-D-glucuronate + 2-Oxoglutarate (R10141, EC 2.6.1.98). Catalysed by UDP-2-acetamido-2-deoxy-ribo-hexuluronate aminotransferase: E0W60_06195.
(4) UDP-2-acetamido-3-amino-2,3-dideoxy-alpha-D-glucuronate => UDP-2,3-diacetamido-2,3-dideoxy-alpha-D-glucuronate. Acetyl-CoA + UDP-2-acetamido-3-amino-2,3-dideoxy-alpha-D-glucuronate <=> CoA + UDP-2,3-diacetamido-2,3-dideoxy-alpha-D-glucuronate (R10100, EC 2.3.1.201). Catalysed by UDP-2-acetamido-3-amino-2,3-dideoxy-glucuronate N-acetyltransferase: E0W60_06200.
(5) UDP-2,3-diacetamido-2,3-dideoxy-alpha-D-glucuronate => UDP-2,3-diacetamido-2,3-dideoxy-alpha-D-mannuronate. Reaction R09600. No gene is listed for this step.

Further reactions
UDP-glucose => UDP-glucuronate. UDP-glucose + H2O + 2 NAD+ <=> UDP-glucuronate + 2 NADH + 2 H+ (R00286, EC 1.1.1.22). Catalysed by UDPglucose 6-dehydrogenase: E0W60_14510.
CDP-4-dehydro-6-deoxy-D-glucose => CDP-4-dehydro-3,6-dideoxy-D-glucose. CDP-4-dehydro-3,6-dideoxy-D-glucose + NAD+ + H2O <=> CDP-4-dehydro-6-deoxy-D-glucose + NADH + H+ (R03391, EC 1.17.1.1). Catalysed by CDP-4-dehydro-6-deoxyglucose reductase, E3: E0W60_02920, E0W60_24190.
CDP-4-dehydro-6-deoxy-D-glucose => CDP-4-dehydro-3,6-dideoxy-D-glucose. CDP-4-dehydro-3,6-dideoxy-D-glucose + NADP+ + H2O <=> CDP-4-dehydro-6-deoxy-D-glucose + NADPH + H+ (R03392, EC 1.17.1.1). Catalysed by CDP-4-dehydro-6-deoxyglucose reductase, E3: E0W60_02920, E0W60_24190.
UDP-N-acetyl-alpha-D-glucosamine <=> UDP-N-acetyl-D-mannosamine (R00420, EC 5.1.3.14). Catalysed by UDP-N-acetylglucosamine 2-epimerase (non-hydrolysing): E0W60_19015.
D-Mannose 1-phosphate <=> GDP-mannose. GTP + D-Mannose 1-phosphate <=> Diphosphate + GDP-mannose (R00885, EC 2.7.7.13). Catalysed by mannose-1-phosphate guanylyltransferase / mannose-6-phosphate isomerase: E0W60_23645.
D-Glucose 1-phosphate <=> UDP-glucose. UTP + D-Glucose 1-phosphate <=> Diphosphate + UDP-glucose (R00289, EC 2.7.7.9). Catalysed by UTP--glucose-1-phosphate uridylyltransferase: galU (E0W60_18240), galU (E0W60_29860), galU (E0W60_31300), galU (E0W60_23015).
N-Acetyl-alpha-D-glucosamine 1-phosphate => UDP-N-acetyl-alpha-D-glucosamine. UTP + N-Acetyl-alpha-D-glucosamine 1-phosphate <=> Diphosphate + UDP-N-acetyl-alpha-D-glucosamine (R00416, EC 2.7.7.23). Catalysed by bifunctional UDP-N-acetylglucosamine pyrophosphorylase / glucosamine-1-phosphate N-acetyltransferase: glmU (E0W60_11880).

Other genes on the map
galE (E0W60_07105): UDP-glucose 4-epimerase GalE [K01784; EC 5.1.3.2]
E0W60_34795: NAD(P)-dependent oxidoreductase [K01784; EC 5.1.3.2]
galE (E0W60_29755): UDP-glucose 4-epimerase GalE [K01784; EC 5.1.3.2]

Modules complete in this genome
ADP-LDmanHep biosynthesis, sedoheptulose-7P => ADP-LDmanHep (M00064)
dTDP-L-Rha biosynthesis, Glc-1P => dTDP-L-Rha (M00793)
GDP-6-deoxy-Tal biosynthesis, GDP-Man => GDP-6-deoxy-Tal (M01019)
